Organism: Gordonia insulae. Proteins placed by automatic annotation (unreviewed entries).

Sub-pathway: L-tryptophan from chorismate
Step 1 of 5: anthranilate synthase (EC 4.1.3.27). Genes: trpE (D7316_00339, A0A3G8JHQ2)
  chorismate + L-glutamine = anthranilate + pyruvate + L-glutamate + H(+) [RHEA:21732]
Step 2 of 5: anthranilate phosphoribosyltransferase (EC 2.4.2.18). Genes: trpD (D7316_00235, A0A3G8JET8)
  N-(5-phospho-beta-D-ribosyl)anthranilate + diphosphate = 5-phospho-alpha-D-ribose 1-diphosphate + anthranilate [RHEA:11768]
Step 4 of 5: indole-3-glycerol-phosphate synthase (EC 4.1.1.48). Genes: trpC (D7316_00341, A0A3G8JGX1)
  1-(2-carboxyphenylamino)-1-deoxy-D-ribulose 5-phosphate + H(+) = (1S,2R)-1-C-(indol-3-yl)glycerol 3-phosphate + CO2 + H2O [RHEA:23476]
Step 5 of 5: tryptophan synthase (EC 4.2.1.20). Genes: trpB_1 (D7316_00342, A0A3G8JFI1), trpA (D7316_00343, A0A3G8JFJ3), trpB_2 (D7316_03909, A0A3G8JQB8)
  (1S,2R)-1-C-(indol-3-yl)glycerol 3-phosphate + L-serine = D-glyceraldehyde 3-phosphate + L-tryptophan + H2O [RHEA:10532]

Pathway: L-tryptophan biosynthesis (amino-acid biosynthesis) in Gordonia insulae.
